Organism: Ptilorrhoa leucosticta. Proteins placed by automatic annotation (unreviewed entries).

Member: phosphatidylinositol-4,5-bisphosphate 3-kinase (EC 2.7.1.153); non-specific serine/threonine protein kinase (EC 2.7.11.1); phosphatidylinositol 3-kinase (EC 2.7.1.137); phosphatidylinositol-4-phosphate 3-kinase (EC 2.7.1.154). Genes: Pik3cg (PTILEU_R03165, A0A7K8LYU2)
  a 1,2-diacyl-sn-glycero-3-phospho-(1D-myo-inositol-4,5-bisphosphate) + ATP = a 1,2-diacyl-sn-glycero-3-phospho-(1D-myo-inositol-3,4,5-trisphosphate) + ADP + H(+) [RHEA:21292]
  L-seryl-[protein] + ATP = O-phospho-L-seryl-[protein] + ADP + H(+) [RHEA:17989]
  a 1,2-diacyl-sn-glycero-3-phospho-(1D-myo-inositol) + ATP = a 1,2-diacyl-sn-glycero-3-phospho-(1D-myo-inositol-3-phosphate) + ADP + H(+) [RHEA:12709]
  a 1,2-diacyl-sn-glycero-3-phospho-(1D-myo-inositol 4-phosphate) + ATP = a 1,2-diacyl-sn-glycero-3-phospho-(1D-myo-inositol-3,4-bisphosphate) + ADP + H(+) [RHEA:18373]
Member: phosphatidylinositol-4,5-bisphosphate 3-kinase (EC 2.7.1.153); phosphatidylinositol 3-kinase (EC 2.7.1.137). Genes: Pik3cd (PTILEU_R00353, A0A7K8MC54)
  a 1,2-diacyl-sn-glycero-3-phospho-(1D-myo-inositol-4,5-bisphosphate) + ATP = a 1,2-diacyl-sn-glycero-3-phospho-(1D-myo-inositol-3,4,5-trisphosphate) + ADP + H(+) [RHEA:21292]
  1-octadecanoyl-2-(5Z,8Z,11Z,14Z)-eicosatetraenoyl-sn-glycero-3-phospho-1D-myo-inositol 4,5-bisphosphate + ATP = 1-octadecanoyl-2-(5Z,8Z,11Z,14Z-eicosatetraenoyl)-sn-glycero-3-phospho-(1D-myo-inositol 3,4,5-triphosphate) + ADP + H(+) [RHEA:43396]
  a 1,2-diacyl-sn-glycero-3-phospho-(1D-myo-inositol) + ATP = a 1,2-diacyl-sn-glycero-3-phospho-(1D-myo-inositol-3-phosphate) + ADP + H(+) [RHEA:12709]

Pathway: phosphatidylinositol phosphate biosynthesis (phospholipid metabolism) in Ptilorrhoa leucosticta.
